7,8-dihydroneopterin triphosphate biosynthesis in Thiohalobacter thiocyanaticus

Class: Cofactor biosynthesis. Proteins placed by automatic annotation (unreviewed entries).

Sub-pathway: 7,8-dihydroneopterin triphosphate from GTP
Step 1 of 1: GTP cyclohydrolase I (EC 3.5.4.16). Genes: folE2 (FOKN1_1191, A0A1Z4VPP0), folE2 (D6C00_03545, A0A426QHA1)
  GTP + H2O = 7,8-dihydroneopterin 3'-triphosphate + formate + H(+) [RHEA:17473]
